Organism: Stieleria marina. Proteins placed by automatic annotation (unreviewed entries).

Sub-pathway: UDP-alpha-D-glucuronate from UDP-alpha-D-glucose
Step 1 of 1: UDP-glucose 6-dehydrogenase (EC 1.1.1.22). Genes: tuaD (K239x_51350, A0A517P168)
  UDP-alpha-D-glucose + 2 NAD(+) + H2O = UDP-alpha-D-glucuronate + 2 NADH + 3 H(+) [RHEA:23596]

Pathway: UDP-alpha-D-glucuronate biosynthesis (nucleotide-sugar biosynthesis) in Stieleria marina.
